One subsystem of Path2Models BMID000000141339, a genome-scale metabolic model of Anolis carolinensis: 29 reactions and 43 genes.
The model assigns no subsystems; reactions are grouped by the KEGG pathway of their KEGG reaction, so a group may be only a fragment of its pathway. Arrows are two-way because the pipeline did not curate directions.

reaction | equation | compartment | EC | gene rule | PMID
5,6-EET hydrolase | H2O + 5,6-EET ⇌ 5,6-DHET | intracellular | 3.3.2.10 | ephx2 | -
8,9-EET hydrolase | H2O + 8,9-EET ⇌ 8,9-DHET | intracellular | 3.3.2.10 | ephx2 | -
11,12-EET hydrolase | H2O + 11,12-EET ⇌ 11,12-DHET | intracellular | 3.3.2.10 | ephx2 | -
14,15-EET hydrolase | H2O + 14,15-EET ⇌ 14,15-DHET | intracellular | 3.3.2.10 | ephx2 | -
R07042 | 15(S)-HPETE(1-) ⇌ 15H-11,12-EETA | intracellular | 1.14.14.1 | LOC100561693 or LOC100561903 or LOC100562097 or LOC100562499 or LOC100565059 or LOC100567522 | -
R07044 | H2O + 15H-11,12-EETA ⇌ 11,12,15-THETA | intracellular | 1.14.14.1 | LOC100561693 or LOC100567522 | -
R07043 | 15(S)-HPETE(1-) ⇌ 11H-14,15-EETA | intracellular | 1.14.14.1 | LOC100561693 or LOC100561903 or LOC100562097 or LOC100562499 or LOC100565059 or LOC100567522 | -
R07045 | H2O + 11H-14,15-EETA ⇌ 11,14,15-THETA | intracellular | 1.14.14.1 | LOC100561693 or LOC100567522 | -
Glutathione: 15-HPETE oxidoreductase | 15(S)-HPETE(1-) + 2 glutathione ⇌ glutathione disulfide(2-) + H2O + 15(S)-HETE(1-) | intracellular | 1.11.1.9 | gpx3 or gpx7 | -
Glutathione: 5-HPETE oxidoreductase | 2 glutathione + 5(S)-HPTE ⇌ glutathione disulfide(2-) + H2O + 5-hydroxy-6E,8Z,11Z,14Z-icosatetraenoate | intracellular | 1.11.1.9 | gpx3 or gpx7 | -
arachidonate:oxygen 5-oxidoreductase | H2O + leukotriene A4(1-) ⇌ 5(S)-HPTE | intracellular | 1.13.11.12, 1.13.11.34 | alox5 | -
Arachidonate:oxygen 5-oxidoreductase | arachidonate + dioxygen ⇌ 5(S)-HPTE | intracellular | 1.13.11.12, 1.13.11.34 | alox5 | -
(7E,9E,11Z,14Z)-(5S,6S)-5,6-Epoxyicosa-7,9,11,14-tetraenoate hydrolase | H2O + leukotriene A4(1-) ⇌ leukotriene B4(1-) | intracellular | 3.3.2.6 | lta4h | -
(6Z,8E,10E,14Z)-(5S,12R)-5,12-Dihydroxyicosa-6,8,10,14-tetraenoate,NADPH:oxygen oxidoreductase (20-hydroxylating) | H(+) + dioxygen + NADPH + leukotriene B4(1-) ⇌ 20-hydroxy-leukotriene B4(1-) + H2O + NADP(+) | intracellular | 1.14.13.30 | LOC100561551 | -
R07052 | H2O + NADP(+) + 5,6-EET ⇌ H(+) + arachidonate + dioxygen + NADPH | intracellular | 1.14.14.1 | LOC100552139 or LOC100561693 or LOC100561903 or LOC100562097 or LOC100562499 or LOC100565059 or LOC100567522 | -
R07051 | H2O + NADP(+) + 8,9-EET ⇌ H(+) + arachidonate + dioxygen + NADPH | intracellular | 1.14.14.1 | LOC100552139 or LOC100561693 or LOC100561903 or LOC100562097 or LOC100562499 or LOC100565059 or LOC100567522 | -
R07050 | H2O + NADP(+) + 11,12-EET ⇌ H(+) + arachidonate + dioxygen + NADPH | intracellular | 1.14.14.1 | LOC100552139 or LOC100561693 or LOC100561903 or LOC100562097 or LOC100562499 or LOC100565059 or LOC100567522 | -
R07048 | H2O + NADP(+) + 14,15-EET ⇌ H(+) + arachidonate + dioxygen + NADPH | intracellular | 1.14.14.1 | LOC100552139 or LOC100561693 or LOC100561903 or LOC100562097 or LOC100562499 or LOC100565059 or LOC100567522 | -
R07054 | H2O + NADP(+) + 16(R)-HETE ⇌ H(+) + arachidonate + dioxygen + NADPH | intracellular | 1.14.14.1 | LOC100561903 or LOC100562097 or LOC100562499 or LOC100565059 | -
Arachidonic acid:oxygen 1-oxidoreductase | H2O + NADP(+) + 20-HETE ⇌ H(+) + arachidonate + dioxygen + NADPH | intracellular | 1.14.13.30, 1.14.15.3 | LOC100557193 or LOC100561551 | -
R07046 | H2O + NADP(+) + 19(S)-HETE ⇌ H(+) + arachidonate + dioxygen + NADPH | intracellular | 1.14.14.1 | LOC100557193 or LOC100561693 or LOC100567522 | -
Phosphatidylcholine 2-acylhydrolase | arachidonate + 1-acylglycerophosphocholine ⇌ a 1,2-diacyl-sn-glycero-3-phosphocholine + H2O | intracellular | 3.1.1.4 | pla2g1b or pla2g4a or pla2g4f or LOC100560615 or LOC100560813 or LOC100561010 or LOC100561608 or LOC100562197 or LOC100562400 or LOC100562853 or plb1 or pla2g12a or pla2g12b or LOC100567537 or LOC100568079 or LOC100568171 | -
Arachidonate:oxygen oxidoreductase | arachidonate + 2 dioxygen ⇌ PGG2 | intracellular | 1.14.99.1, 5.3.99.2 | ptgs1 or ptgs2 | -
reduced acceptor:prostaglandin G2 oxidoreductase | H2O + prostaglandin H2(1-) + an oxidized electron acceptor ⇌ AH2 + PGG2 | intracellular | 1.14.99.1 | ptgs1 or ptgs2 | -
(5Z,13E)-(15S)-9alpha,11alpha,15-trihydroxyprosta-5,13-dienoate:NADP+ 9-oxidoreductase | H(+) + NADPH + prostaglandin E2 ⇌ prostaglandin F2alpha(1-) + NADP(+) | intracellular | 1.1.1.184, 1.1.1.189 | LOC100567688 or LOC100568150 | -
(5-Glutamyl)-peptide:amino-acid 5-glutamyltransferase | H(+) + an L-amino acid + leukotriene C4 ⇌ 5-L-glutamyl amino acid + leukotriene D4 | intracellular | 2.3.2.2 | ggt1 or ggt5 or LOC100561816 or ggt7 | -
(5Z,13E)-(15S)-9alpha,11alpha-Epidioxy-15-hydroxyprosta-5,13- dienoate 6-isomerase | prostaglandin I2(1-) ⇌ prostaglandin H2(1-) | intracellular | 5.3.99.4 | ptgis | -
(5Z,13E)-(15S)-9alpha,11alpha-epidioxy-15-hydroxyprosta-5,13- dienoate E-isomerase | prostaglandin H2(1-) ⇌ prostaglandin E2 | intracellular | 5.3.99.3 | ptges or ptges3 or ptges2 | -
(5Z,13E)-(15S)-9alpha,11alpha-Epidioxy-15-hydroxyprosta-5,13-thromboxane-A2-isomerase | prostaglandin H2(1-) ⇌ thromboxane A2(1-) | intracellular | 5.3.99.5 | tbxas1 | -

Genes: ephx2, LOC100552139, LOC100561693, LOC100561903, LOC100562097, LOC100562499, LOC100565059, LOC100567522, LOC100557193, LOC100561551, gpx3, gpx7, ptgs1, ptgs2, pla2g1b, pla2g4a, pla2g4f, LOC100560615, LOC100560813, LOC100561010, LOC100561608, LOC100562197, LOC100562400, LOC100562853, plb1, pla2g12a, pla2g12b, LOC100567537, LOC100568079, LOC100568171, alox5, lta4h, ggt1, ggt5, LOC100561816, ggt7, ptgis, ptges, ptges3, ptges2, tbxas1, LOC100567688, LOC100568150

Subsystem: Arachidonic acid metabolism